# Cysteine and methionine metabolism - Acromyrmex echinatior (Panamanian leafcutter ant)
KEGG pathway aec00270
Organism: Acromyrmex echinatior (Panamanian leafcutter ant) (Eukaryotes > Animals > Insects > Hymenoptera)
Projected from a reference pathway through KEGG orthologs, so not all of it need apply to this organism.
Class: Metabolism > Amino acid metabolism

[Methionine degradation (module M00035, complete in this genome)]
Step 1: L-Methionine => S-Adenosyl-L-methionine. Orthophosphate + Diphosphate + S-Adenosyl-L-methionine <=> ATP + L-Methionine + H2O (R00177, EC 2.5.1.6). Catalysed by S-adenosylmethionine synthetase: Sam-S (105143065).
Step 2: S-Adenosyl-L-methionine => S-Adenosyl-L-homocysteine. S-Adenosyl-L-methionine + DNA cytosine <=> S-Adenosyl-L-homocysteine + 5-Methylcytosine in DNA (R04858, EC 2.1.1.37). Catalysed by DNA (cytosine-5)-methyltransferase 1: Dnmt1a (105147282).
Step 3: S-Adenosyl-L-homocysteine => L-Homocysteine. S-Adenosyl-L-homocysteine + H2O <=> Adenosine + L-Homocysteine (R00192, EC 3.13.2.1). Catalysed by adenosylhomocysteinase: Ahcy (105154507), 105148013.
Step 4: L-Serine + L-Homocysteine => L-Cystathionine. L-Serine + L-Homocysteine <=> L-Cystathionine + H2O (R01290, EC 4.2.1.22). Catalysed by cystathionine beta-synthase: Cbs (105153347).

[Methionine salvage pathway (module M00034, partly present)]
Step 1: L-Methionine => S-Adenosyl-L-methionine. Reaction R00177 (Sam-S), as in step 1 of module M00035.
Step 2: S-Adenosyl-L-methionine => S-Adenosylmethioninamine. S-Adenosyl-L-methionine + H+ <=> S-Adenosylmethioninamine + CO2 (R00178, EC 4.1.1.50). Catalysed by S-adenosylmethionine decarboxylase: SamDC (105144606).
Step 3: S-Adenosylmethioninamine => 5'-Methylthioadenosine. S-Adenosylmethioninamine + Putrescine <=> 5'-Methylthioadenosine + Spermidine (R01920, EC 2.5.1.16). Catalysed by spermidine synthase: SpdS (105143138).
Step 4: 5'-Methylthioadenosine => 5-Methylthio-D-ribose. Reaction R01401. No gene is listed for this step.
Step 5: 5-Methylthio-D-ribose => S-Methyl-5-thio-D-ribose 1-phosphate. Reaction R04143. No gene is listed for this step.
* Alternative to steps 4-5: 5'-Methylthioadenosine => S-Methyl-5-thio-D-ribose 1-phosphate. 5'-Methylthioadenosine + Orthophosphate <=> Adenine + S-Methyl-5-thio-D-ribose 1-phosphate (R01402, EC 2.4.2.28). Catalysed by 5'-methylthioadenosine phosphorylase: 105153820.
Step 6: S-Methyl-5-thio-D-ribose 1-phosphate <=> S-Methyl-5-thio-D-ribulose 1-phosphate (R04420, EC 5.3.1.23). Catalysed by methylthioribose-1-phosphate isomerase: 105145209.
Step 7: S-Methyl-5-thio-D-ribulose 1-phosphate => 2,3-Diketo-5-methylthiopentyl-1-phosphate. S-Methyl-5-thio-D-ribulose 1-phosphate <=> 2,3-Diketo-5-methylthiopentyl-1-phosphate + H2O (R07392, EC 4.2.1.109). Catalysed by methylthioribulose-1-phosphate dehydratase: 105153756.
Step 8: 2,3-Diketo-5-methylthiopentyl-1-phosphate => 2-Hydroxy-3-keto-5-methylthiopentenyl-1-phosphate. Reaction R07393. No gene is listed for this step.
Step 9: 2-Hydroxy-3-keto-5-methylthiopentenyl-1-phosphate => 1,2-Dihydroxy-5-(methylthio)pent-1-en-3-one. Reaction R07394. No gene is listed for this step.
* Alternative to steps 8-9: 2,3-Diketo-5-methylthiopentyl-1-phosphate => 1,2-Dihydroxy-5-(methylthio)pent-1-en-3-one. 2,3-Diketo-5-methylthiopentyl-1-phosphate + H2O <=> 1,2-Dihydroxy-5-(methylthio)pent-1-en-3-one + Orthophosphate (R07395, EC 3.1.3.77). Catalysed by enolase-phosphatase E1: Enoph (105144576).
Step 10: 1,2-Dihydroxy-5-(methylthio)pent-1-en-3-one => 4-Methylthio-2-oxobutanoic acid. 1,2-Dihydroxy-5-(methylthio)pent-1-en-3-one + Oxygen <=> 4-Methylthio-2-oxobutanoic acid + Formate (R07364, EC 1.13.11.54). Catalysed by 1,2-dihydroxy-3-keto-5-methylthiopentene dioxygenase: 105144924.
Step 11: 4-Methylthio-2-oxobutanoic acid => L-Methionine. 4-Methylthio-2-oxobutanoic acid + L-Glutamate <=> L-Methionine + 2-Oxoglutarate (R07396, EC 2.6.1.5). Catalysed by tyrosine aminotransferase: Tat (105153437).

[Further reactions]
* L-Cystathionine => L-Homocysteine. L-Cystathionine + H2O <=> L-Homocysteine + Ammonia + Pyruvate (R01286, EC 4.4.1.13). Catalysed by kynurenine---oxoglutarate transaminase / cysteine-S-conjugate beta-lyase / glutamine---phenylpyruvate transaminase: Kyat (105149700).
* L-Cystathionine <=> L-Cysteine. L-Cystathionine + H2O <=> L-Cysteine + Ammonia + 2-Oxobutanoate (R01001, EC 4.4.1.1). Catalysed by cystathionine gamma-lyase: Cth (105146006), 105146009.
* S-Adenosyl-L-methionine => S-Adenosyl-L-homocysteine. S-Adenosyl-L-methionine + Glycine <=> S-Adenosyl-L-homocysteine + Sarcosine (R00367, EC 2.1.1.20). Catalysed by glycine N-methyltransferase: Gnmt (105154304).
* S-Adenosylmethioninamine => 5'-Methylthioadenosine. S-Adenosylmethioninamine + Spermidine <=> 5'-Methylthioadenosine + Spermine (R02869, EC 2.5.1.22). Catalysed by spermine synthase: Sms (105145851).
* 1,2-Dihydroxy-5-(methylthio)pent-1-en-3-one => 3-(Methylthio)propanoate. 1,2-Dihydroxy-5-(methylthio)pent-1-en-3-one + Oxygen <=> 3-(Methylthio)propanoate + Formate + CO (R07363, EC 1.13.11.53). Catalysed by 1,2-dihydroxy-3-keto-5-methylthiopentene dioxygenase: 105144924.
* L-Homocysteine => L-Methionine. S-Methyl-L-methionine + L-Homocysteine <=> 2 L-Methionine (R11063, EC 2.1.1.10). Catalysed by homocysteine S-methyltransferase: 105145473, 105149413, 105149415.
* 2-Oxobutanoate <=> (S)-2-Aminobutanoate. (S)-2-Aminobutanoate + 2-Oxoglutarate <=> 2-Oxobutanoate + L-Glutamate (R10991, EC 2.6.1.42). Catalysed by branched-chain amino acid aminotransferase: Bcat (105147259).
* (S)-2-Aminobutanoate => gamma-L-Glutamyl-L-2-aminobutyrate. ATP + L-Glutamate + (S)-2-Aminobutanoate <=> ADP + Orthophosphate + gamma-L-Glutamyl-L-2-aminobutyrate (R10993, EC 6.3.2.2). Catalysed by glutamate---cysteine ligase catalytic subunit: Gclc (105154235); glutamate---cysteine ligase regulatory subunit: Gclm (105150647).
* gamma-L-Glutamyl-L-2-aminobutyrate => Ophthalmate. ATP + gamma-L-Glutamyl-L-2-aminobutyrate + Glycine <=> ADP + Orthophosphate + Ophthalmate (R10994, EC 6.3.2.3). Catalysed by glutathione synthase: 105145173, 105150606.
* L-Cysteine <=> Pyruvate. L-Cysteine + H2O <=> Hydrogen sulfide + Pyruvate + Ammonia (R00782, EC 4.4.1.1, 4.4.1.13). Catalysed by kynurenine---oxoglutarate transaminase / cysteine-S-conjugate beta-lyase / glutamine---phenylpyruvate transaminase: Kyat; cystathionine gamma-lyase: Cth, 105146009.
* L-Cysteine => 3-Sulfino-L-alanine. L-Cysteine + Oxygen <=> 3-Sulfino-L-alanine (R00893, EC 1.13.11.20). Catalysed by cysteine dioxygenase: 105153025.
* 3-Sulfino-L-alanine => 3-Sulfinylpyruvate. 3-Sulfino-L-alanine + 2-Oxoglutarate <=> 3-Sulfinylpyruvate + L-Glutamate (R02619, EC 2.6.1.1). Catalysed by aspartate aminotransferase, cytoplasmic: Got1 (105148219); aspartate aminotransferase, mitochondrial: Got2 (105145903).
* Mercaptopyruvate => 3-Mercaptolactate. 3-Mercaptolactate + NAD+ <=> Mercaptopyruvate + NADH + H+ (R03104, EC 1.1.1.27). Catalysed by L-lactate dehydrogenase: 105152911, 105152919, 105152920.
* L-Cysteine <=> Mercaptopyruvate. L-Cysteine + 2-Oxoglutarate <=> Mercaptopyruvate + Glutamate (R00896, EC 2.6.1.1). Catalysed by aspartate aminotransferase, cytoplasmic: Got1; aspartate aminotransferase, mitochondrial: Got2.
* L-Cysteate <=> 3-Sulfopyruvate. L-Cysteate + 2-Oxoglutarate <=> 3-Sulfopyruvate + L-Glutamate (R02433, EC 2.6.1.1). Catalysed by aspartate aminotransferase, cytoplasmic: Got1; aspartate aminotransferase, mitochondrial: Got2.
* L-Cystine => Thiocysteine. L-Cystine + H2O <=> Pyruvate + Ammonia + Thiocysteine (R02408, EC 4.4.1.1, 4.4.1.13). Catalysed by kynurenine---oxoglutarate transaminase / cysteine-S-conjugate beta-lyase / glutamine---phenylpyruvate transaminase: Kyat; cystathionine gamma-lyase: Cth, 105146009.
* O-Phospho-L-serine <=> 3-Phosphonooxypyruvate. O-Phospho-L-serine + 2-Oxoglutarate <=> 3-Phosphonooxypyruvate + L-Glutamate (R04173, EC 2.6.1.52). Catalysed by phosphoserine aminotransferase: 105143685, 105153725.
* 3-Phosphonooxypyruvate <=> 3-Phospho-D-glycerate. 3-Phospho-D-glycerate + NAD+ <=> 3-Phosphonooxypyruvate + NADH + H+ (R01513, EC 1.1.1.95). Catalysed by D-3-phosphoglycerate dehydrogenase / 2-oxoglutarate reductase: 105152294.
* (2R)-3-Sulfolactate <=> 3-Sulfopyruvate. (2R)-3-Sulfolactate + NAD+ <=> 3-Sulfopyruvate + NADH + H+ (R07136, EC 1.1.1.37). Catalysed by malate dehydrogenase: Mdh1 (105146275); malate dehydrogenase: Mdh2 (105147593), 105152818.

[Modules complete in this genome]
* Methionine degradation (M00035)
* Cysteine biosynthesis, homocysteine + serine => cysteine (M00338)
